Organism: Avicennia marina
Source: MapMan bin assignment (PLAZA 5.0)

Assembly factor (1):
MSTRG.12917

Cleavage factor (1):
MSTRG.27741

Processing endonuclease (1):
MSTRG.13840

MapMan bin: Protein biosynthesis > ribosome biogenesis > rRNA biosynthesis > ITS1 rRNA removal
Identifier: 17.1.1.8
Parent bin: Protein biosynthesis > ribosome biogenesis > rRNA biosynthesis
Child terms with annotated genes: Protein biosynthesis > ribosome biogenesis > rRNA biosynthesis > ITS1 rRNA removal > assembly factor (BRX1) (1); Protein biosynthesis > ribosome biogenesis > rRNA biosynthesis > ITS1 rRNA removal > pre-rRNA cleavage factor (SLX9) (1); Protein biosynthesis > ribosome biogenesis > rRNA biosynthesis > ITS1 rRNA removal > pre-rRNA processing endonuclease (NOB1) (1)
